TCA cycle in Intestinibaculum porci SG0102

Genome GCF_003925875.1 (Erysipelotrichia); 9 of 16 orthologous groups present.

- GltA, Citrate synthase (COG0372; EC 2.3.3.16): SG0102_RS05750 (WP_125119068.1, 445 aa)
- AcnA, Aconitase A (COG1048; EC 4.2.1.3): SG0102_RS02065 (WP_125118418.1, 752 aa)
- Icd, Isocitrate dehydrogenase (COG0538; EC 1.1.1.42): SG0102_RS06935 (WP_125119274.1, 404 aa)
- LeuB, Isocitrate dehydrogenase (COG0473; EC 1.1.1.42): SG0102_RS02910 (WP_125118562.1, 360 aa)
- SdhA, Succinate dehydrogenase, flavoprotein subunit (COG1053; EC 1.3.5.1): SG0102_RS13650 (WP_125120451.1, 548 aa)
- TtdA, Fumarate hydratase class I, N-terminal domain (COG1951; EC 4.2.1.2): SG0102_RS12430 (WP_125120225.1, 280 aa)
- FumA, Fumarate hydratase class I, C-terminal domain (COG1838; EC 4.2.1.2): SG0102_RS12425 (WP_125120224.1, 186 aa)
- Mdh, Malate dehydrogenase (COG0039; EC 1.1.1.37): SG0102_RS14125 (WP_125120532.1, 317 aa)
- AllD, Malate dehydrogenase (COG2055; EC 1.1.1.37): SG0102_RS12020 (WP_125120147.1, 368 aa)
Not found in this genome: AcnB (COG1049), IcdM (COG2838), SucA (COG0567), SucD (COG0074), SucC (COG0045), SdhB/FrdB (COG0479), FumC (COG0114)
